# multiple mitochondrial dysfunctions syndrome 9B

Organism: Mus musculus
Source: Rat Genome Database disease ontology annotations
Evidence codes: ISO sequence orthology

A multiple mitochondrial dysfunctions syndrome characterized by optic atrophy and/or auditory neuropathy variably associated with developmental delay or regression, global hypotonia, pyramidal and cerebellar signs, and seizures that has material basis in homozygous or compound heterozygous mutation in the FDXR gene on chromosome 17q25.

Genes annotated directly (2):
- Fdxr (ferredoxin reductase): ISO from OMIM; ISO from ClinVar PMID:25741868
- Thap1 (THAP domain containing, apoptosis associated protein 1): ISO from ClinVar PMID:25741868

Identifier: DOID:0070736
Synonyms: FDXR-RELATED OPTIC ATROPHY MITOCHONDRIAL DYSFUNCTION SYNDROME; MMDS9B
Parent terms: is a autosomal recessive disease; is a multiple mitochondrial dysfunctions syndrome
